Molybdopterin biosynthesis in Natronomonas moolapensis 8.8.11

Class: Cofactor biosynthesis. Proteins placed by automatic annotation (unreviewed entries).

Member: GTP 3',8-cyclase (EC 4.1.99.22). Genes: moaA (Nmlp_2842, M1XRW0)
  GTP + AH2 + S-adenosyl-L-methionine = (8S)-3',8-cyclo-7,8-dihydroguanosine 5'-triphosphate + 5'-deoxyadenosine + L-methionine + A + H(+) [RHEA:49576]
Member: cyclic pyranopterin monophosphate synthase (EC 4.6.1.17). Genes: moaC (Nmlp_2862, M1XRX2)
  (8S)-3',8-cyclo-7,8-dihydroguanosine 5'-triphosphate = cyclic pyranopterin phosphate + diphosphate [RHEA:49580]
Other members. Genes: moeA2 (Nmlp_2765, M1XRR3), moeA1 (Nmlp_2764, M1Y333)
